acetate conversion to acetyl-CoA

Organism: Chlamydomonas reinhardtii
Source: ChlamyCyc 9.0 (computationally predicted pathway/genome database)

Steps:
1. coenzyme A + acetate + ATP => acetyl-CoA + diphosphate + AMP (EC 6.2.1.1; ACETATE--COA-LIGASE-RXN)
   enzyme: acetyl-CoA synthetase (AMP-forming), encoded by Cre01.g071662, Cre17.g726700, Cre07.g353450, Cre01.g055408; evidence: computational

Genes (4): Cre01.g071662, Cre17.g726700, Cre07.g353450, Cre01.g055408

Identifier: PWY0-1313
Synonyms: acetic acid conversion to acetyl-CoA
Pathway class: Carboxylate Degradation
Evidence: computational

Summary:
Supporting evidence for this pathway in Chlamydomonas reinhardtii: This pathway is on the list of Accept-If-Predicted Pathways (AIPP) generated for the COMET project, which includes pathways that are present widely throughout the plant kingdom. The AIPP list contains pathways that are automatically accepted if they are predicted for any plant species database. However, AIPP pathways are not automatically imported into databases if they are not predicted by the Pathologic program.

Summary from MetaCyc:

This pathway is widely spread, and is found in archaea, bacteria and eukarya.

When halophilic archaebacteria grow on glucose they form acetate which is excreted into the medium. This conversion is catalyzed by the enzyme acetyl-CoA synthetase (ADP-forming) (see acetate and ATP formation from acetyl-CoA II). In stationary phase the cells consume the excreted acetate, in a pathway that involves its conversion back to acetyl-CoA. This reverse reaction is not catalyzed by acetyl-CoA synthetase (ADP-forming), but by acetyl-CoA synthetase (AMP-forming) [PMID 11409546].

In yeasts, respiratory dissimilation of pyruvate is initiated by its conversion into acetyl-CoA, which occurs either a direct reaction catalyzed by the mitochondrial pyruvate dehydrogenase complex, or via an indirect route, involving pyruvate decarboxylase, acetaldehyde dehydrogenase and acetyl-coenzyme A synthetase [PMID 13522696, 8012582].

Acetate plays multiple roles in the metabolism of Escherichia coli. In the absence of other substrates acetate can serve as a total source of carbon and energy. The acs pathway (named after the EG11448 gene, which encodes acetyl-CoA synthetase (AMP-forming) in this organism) is an inducible pathway that plays a major role in the aerobic utilization of acetate. Mutant strains blocked in the acs pathway grow poorly on acetate. Mutants blocked in both pathways are unable to grow on acetate. Because it is a high-affinity system, the acs pathway is the major scavenger of acetate when extracellular concentrations of it are low. It also enables Escherichia coli to utilize propanoate. Reviewed in Clark, D.P. and John E. Cronan. EcoSal module 3.4.4.
